One subsystem of Path2Models BMID000000140919, a genome-scale metabolic model of Xenopus laevis: 6 reactions and 6 genes.
The model assigns no subsystems; reactions are grouped by the KEGG pathway of their KEGG reaction, so a group may be only a fragment of its pathway. Arrows are two-way because the pipeline did not curate directions.

1. trans-3-Chloro-2-propene-1-ol:NAD+ oxidoreductase, EC 1.1.1.1
   H(+) + NADH(2-) + trans-3-Chloroallyl aldehyde <-> 3-chloroprop-2-en-1-ol + NAD(+)  (intracellular)
   Genes: adh5.L

2. cis-3-chloro-2-propene-1-ol:NAD+ oxidoreductase, EC 1.1.1.1
   H(+) + NADH(2-) + cis-3-Chloroallyl aldehyde <-> cis-3-chloroprop-2-en-1-ol + NAD(+)  (intracellular)
   Genes: adh5.L

3. Chloroacetaldehyde:NAD+ oxidoreductase, EC 1.2.1.-, 1.2.1.3
   2 H(+) + NADH(2-) + chloroacetate <-> chloroacetaldehyde + H2O + NAD(+)  (intracellular)
   Genes: aldh3a2.S or aldh2.L or aldh3a2.L or aldh16a1.S

4. R05237, EC 1.2.1.3
   H2O + trans-3-Chloroallyl aldehyde <-> 2 H(+) + 3-chloroacrylate  (intracellular)
   Genes: aldh3a2.S or aldh2.L or aldh3a2.L or aldh16a1.S

5. R05238, EC 1.2.1.3
   H2O + cis-3-Chloroallyl aldehyde <-> 2 H(+) + cis-3-Chloroacrylic acid  (intracellular)
   Genes: aldh3a2.S or aldh2.L or aldh3a2.L or aldh16a1.S

6. ethylene oxide hydrolase, EC 3.3.2.10
   H2O + oxirane <-> ethylene glycol  (intracellular)
   Genes: ephx2.L

Subsystem: Chloroalkane and chloroalkene degradation